Organism: Notodromas monacha. Proteins placed by automatic annotation (unreviewed entries).

Member: carnitine O-palmitoyltransferase (EC 2.3.1.21). Genes: NMOB1V02_LOCUS8699 (A0A7R9GFW2)
  (R)-carnitine + hexadecanoyl-CoA = O-hexadecanoyl-(R)-carnitine + CoA [RHEA:12661]
Member: enoyl-CoA hydratase (EC 4.2.1.17); 3-hydroxyacyl-CoA dehydrogenase (EC 1.1.1.35); long-chain-3-hydroxyacyl-CoA dehydrogenase (EC 1.1.1.211). Genes: NMOB1V02_LOCUS950 (A0A7R9G8I3)
  a (3S)-3-hydroxyacyl-CoA = a (2E)-enoyl-CoA + H2O [RHEA:16105]
  a (3S)-3-hydroxyacyl-CoA + NAD(+) = a 3-oxoacyl-CoA + NADH + H(+) [RHEA:22432]
  a 4-saturated-(3S)-3-hydroxyacyl-CoA = a (3E)-enoyl-CoA + H2O [RHEA:20724]
  (3S)-hydroxyhexadecanoyl-CoA + NAD(+) = 3-oxohexadecanoyl-CoA + NADH + H(+) [RHEA:31159]
  (3S)-hydroxydecanoyl-CoA + NAD(+) = 3-oxodecanoyl-CoA + NADH + H(+) [RHEA:31187]
  (3S)-hydroxyhexadecanoyl-CoA = (2E)-hexadecenoyl-CoA + H2O [RHEA:31163]
  (3S)-hydroxyoctanoyl-CoA + NAD(+) = 3-oxooctanoyl-CoA + NADH + H(+) [RHEA:31195]
  (3S)-hydroxyoctanoyl-CoA = (2E)-octenoyl-CoA + H2O [RHEA:31199]
  (3S)-3-hydroxydodecanoyl-CoA + NAD(+) = 3-oxododecanoyl-CoA + NADH + H(+) [RHEA:31179]
  (3S)-3-hydroxydodecanoyl-CoA = (2E)-dodecenoyl-CoA + H2O [RHEA:31075]
  (3S)-hydroxytetradecanoyl-CoA + NAD(+) = 3-oxotetradecanoyl-CoA + NADH + H(+) [RHEA:31167]
  1'-[1,2-di-(9Z,12Z-octadecadienoyl)-sn-glycero-3-phospho]-3'-[1-(9Z,12Z-octadecadienoyl)-sn-glycero-3-phospho]-glycerol + hexadecanoyl-CoA = 1'-[1,2-di-(9Z,12Z-octadecadienoyl)-sn-glycero-3-phospho]-3'-[1-(9Z,12Z-octadecadienoyl)-2-hexadecanoyl-sn-glycero-3-phospho]-glycerol + CoA [RHEA:43680]
  1'-[1,2-di-(9Z,12Z-octadecadienoyl)-sn-glycero-3-phospho]-3'-[1-(9Z,12Z-octadecadienoyl)-sn-glycero-3-phospho]-glycerol + (9Z)-octadecenoyl-CoA = 1'-[1,2-di-(9Z,12Z-octadecadienoyl)-sn-glycero-3-phospho]-3'-[1-(9Z,12Z-octadecadienoyl)-2-(9Z-octadecenoyl)-sn-glycero-3-phospho]-glycerol + CoA [RHEA:43676]
  a long-chain (3S)-3-hydroxy fatty acyl-CoA + NAD(+) = a long-chain 3-oxo-fatty acyl-CoA + NADH + H(+) [RHEA:52656]
  1'-[1,2-di-(9Z,12Z-octadecadienoyl)-sn-glycero-3-phospho]-3'-[1-(9Z,12Z-octadecadienoyl)-sn-glycero-3-phospho]-glycerol + (9Z,12Z)-octadecadienoyl-CoA = 1',3'-bis-[1,2-di-(9Z,12Z-octadecadienoyl)-sn-glycero-3-phospho]-glycerol + CoA [RHEA:43672]
Member: enoyl-CoA hydratase (EC 4.2.1.17); 3-hydroxyacyl-CoA dehydrogenase (EC 1.1.1.35); long-chain-3-hydroxyacyl-CoA dehydrogenase (EC 1.1.1.211). Genes: NMOB1V02_LOCUS950 (A0A7R9GA09)
  a (3S)-3-hydroxyacyl-CoA = a (2E)-enoyl-CoA + H2O [RHEA:16105]
  a (3S)-3-hydroxyacyl-CoA + NAD(+) = a 3-oxoacyl-CoA + NADH + H(+) [RHEA:22432]
  a 4-saturated-(3S)-3-hydroxyacyl-CoA = a (3E)-enoyl-CoA + H2O [RHEA:20724]
  (3S)-hydroxyhexadecanoyl-CoA + NAD(+) = 3-oxohexadecanoyl-CoA + NADH + H(+) [RHEA:31159]
  (3S)-hydroxydecanoyl-CoA + NAD(+) = 3-oxodecanoyl-CoA + NADH + H(+) [RHEA:31187]
  (3S)-hydroxyoctanoyl-CoA + NAD(+) = 3-oxooctanoyl-CoA + NADH + H(+) [RHEA:31195]
  (3S)-hydroxyhexadecanoyl-CoA = (2E)-hexadecenoyl-CoA + H2O [RHEA:31163]
  (3S)-3-hydroxydodecanoyl-CoA + NAD(+) = 3-oxododecanoyl-CoA + NADH + H(+) [RHEA:31179]
  (3S)-hydroxyoctanoyl-CoA = (2E)-octenoyl-CoA + H2O [RHEA:31199]
  (3S)-hydroxytetradecanoyl-CoA + NAD(+) = 3-oxotetradecanoyl-CoA + NADH + H(+) [RHEA:31167]
  (3S)-3-hydroxydodecanoyl-CoA = (2E)-dodecenoyl-CoA + H2O [RHEA:31075]
  a long-chain (3S)-3-hydroxy fatty acyl-CoA + NAD(+) = a long-chain 3-oxo-fatty acyl-CoA + NADH + H(+) [RHEA:52656]
  1'-[1,2-di-(9Z,12Z-octadecadienoyl)-sn-glycero-3-phospho]-3'-[1-(9Z,12Z-octadecadienoyl)-sn-glycero-3-phospho]-glycerol + hexadecanoyl-CoA = 1'-[1,2-di-(9Z,12Z-octadecadienoyl)-sn-glycero-3-phospho]-3'-[1-(9Z,12Z-octadecadienoyl)-2-hexadecanoyl-sn-glycero-3-phospho]-glycerol + CoA [RHEA:43680]
  1'-[1,2-di-(9Z,12Z-octadecadienoyl)-sn-glycero-3-phospho]-3'-[1-(9Z,12Z-octadecadienoyl)-sn-glycero-3-phospho]-glycerol + (9Z,12Z)-octadecadienoyl-CoA = 1',3'-bis-[1,2-di-(9Z,12Z-octadecadienoyl)-sn-glycero-3-phospho]-glycerol + CoA [RHEA:43672]
  1'-[1,2-di-(9Z,12Z-octadecadienoyl)-sn-glycero-3-phospho]-3'-[1-(9Z,12Z-octadecadienoyl)-sn-glycero-3-phospho]-glycerol + (9Z)-octadecenoyl-CoA = 1'-[1,2-di-(9Z,12Z-octadecadienoyl)-sn-glycero-3-phospho]-3'-[1-(9Z,12Z-octadecadienoyl)-2-(9Z-octadecenoyl)-sn-glycero-3-phospho]-glycerol + CoA [RHEA:43676]
Member. Genes: NMOB1V02_LOCUS4746 (A0A7R9BM55), NMOB1V02_LOCUS8335 (A0A7R9BUC5), NMOB1V02_LOCUS10752 (A0A7R9GJ89)
  4,8-dimethylnonanoyl-CoA + (R)-carnitine = O-4,8-dimethylnonanoyl-(R)-carnitine + CoA [RHEA:44860]
Other members. Genes: NMOB1V02_LOCUS7430 (A0A7R9GER4)

Pathway: fatty acid beta-oxidation (lipid metabolism) in Notodromas monacha.
